Riboflavin biosynthesis in Sphingomonas abaci

Class: Cofactor biosynthesis. Proteins placed by automatic annotation (unreviewed entries).

Sub-pathway: 2-hydroxy-3-oxobutyl phosphate from D-ribulose 5-phosphate
Step 1 of 1: 3,4-dihydroxy-2-butanone-4-phosphate synthase (EC 4.1.99.12). Genes: ribB (GGQ96_002356, A0A7W7AJJ5)
  D-ribulose 5-phosphate = (2S)-2-hydroxy-3-oxobutyl phosphate + formate + H(+) [RHEA:18457]

Sub-pathway: 5-amino-6-(D-ribitylamino)uracil from GTP
Step 1 of 4: GTP cyclohydrolase II (EC 3.5.4.25). Genes: ribA (GGQ96_002333, A0A7W7EY13)
  GTP + 4 H2O = 2,5-diamino-6-hydroxy-4-(5-phosphoribosylamino)-pyrimidine + formate + 2 phosphate + 3 H(+) [RHEA:23704]
Step 2 of 4: diaminohydroxyphosphoribosylaminopyrimidine deaminase (EC 3.5.4.26); 5-amino-6-(5-phosphoribosylamino)uracil reductase (EC 1.1.1.193). Genes: GGQ96_002354 (A0A7W7AJK3)
  2,5-diamino-6-hydroxy-4-(5-phosphoribosylamino)-pyrimidine + H2O + H(+) = 5-amino-6-(5-phospho-D-ribosylamino)uracil + NH4(+) [RHEA:21868]
  5-amino-6-(5-phospho-D-ribitylamino)uracil + NADP(+) = 5-amino-6-(5-phospho-D-ribosylamino)uracil + NADPH + H(+) [RHEA:17845]

Sub-pathway: riboflavin from 2-hydroxy-3-oxobutyl phosphate and 5-amino-6-(D-ribitylamino)uracil
Step 1 of 2: 6,7-dimethyl-8-ribityllumazine synthase (EC 2.5.1.78). Genes: ribH (GGQ96_002357, A0A7W7AJX9)
  (2S)-2-hydroxy-3-oxobutyl phosphate + 5-amino-6-(D-ribitylamino)uracil = 6,7-dimethyl-8-(1-D-ribityl)lumazine + phosphate + 2 H2O + H(+) [RHEA:26152]
